Protein lipoylation via exogenous pathway in Trypanosoma rangeli SC58

Class: Protein modification. Proteins placed by automatic annotation (unreviewed entries).

Other members. Genes: TRSC58_04068 (A0A061IYK2)
